Cell cycle organisation > mitosis and meiosis > meiotic recombination > meiotic crossover > class II interference-insensitive crossover pathway > MUS81-dependent pathway > MUS81-EME1 Holliday junction cleavage heterodimer
Acer truncatum, MapMan bin assignment (PLAZA 5.0)

Identifier: 13.3.5.5.2.1.1
Parent bin: Cell cycle organisation > mitosis and meiosis > meiotic recombination > meiotic crossover > class II interference-insensitive crossover pathway > MUS81-dependent pathway
Child terms with annotated genes: Cell cycle organisation > mitosis and meiosis > meiotic recombination > meiotic crossover > class II interference-insensitive crossover pathway > MUS81-dependent pathway > MUS81-EME1 Holliday junction cleavage heterodimer > component MUS81 (1); Cell cycle organisation > mitosis and meiosis > meiotic recombination > meiotic crossover > class II interference-insensitive crossover pathway > MUS81-dependent pathway > MUS81-EME1 Holliday junction cleavage heterodimer > component EME1 (1)

Cell cycle organisation > mitosis and meiosis > meiotic recombination > meiotic crossover > class II interference-insensitive crossover pathway > MUS81-dependent pathway > MUS81-EME1 Holliday junction cleavage heterodimer > component MUS81 (1):
Atru.chr11.2502

Cell cycle organisation > mitosis and meiosis > meiotic recombination > meiotic crossover > class II interference-insensitive crossover pathway > MUS81-dependent pathway > MUS81-EME1 Holliday junction cleavage heterodimer > component EME1 (1):
Atru.chr4.723
